Staphylococcus aureus ST20130944

Carbohydrate-active enzymes of this genome, by CAZy family (locus or protein name [GenBank protein]).
Taxonomy ID: 1280
Lineage: cellular organisms; Bacteria; Bacillati; Bacillota; Bacilli; Caryophanales; Staphylococcaceae; Staphylococcus
Glycoside Hydrolases (GH) in 18 proteins; GlycosylTransferases (GT) in 22 proteins; Polysaccharide Lyases (PL) in 2 proteins; Carbohydrate Esterases (CE) in 2 proteins; Carbohydrate-Binding Modules (CBM) in 6 proteins

GH1 (2): SAST44_02454 (LacG) [QGQ75595.1]; SAST44_00260 (BglA) [QGQ73543.1]
GH13 (2): SAST44_04015 (MalA) [QGQ74870.1]; SAST44_00490 (TreC) [QGQ73747.1]
GH23 (1): SAST44_01566 [QGQ74763.1]
GH32 (1): SAST44_02283 (ScrB) [QGQ75439.1]
GH73 (6): SAST44_03743 [QGQ75707.1]; SAST44_03983 [QGQ75139.1]; SAST44_01072 (AtL) [QGQ74295.1]; SAST44_04095 [QGQ74557.1]; SAST44_04306 [QGQ76052.1]; SAST44_03962 [QGQ75194.1]
GH170 (1): SAST44_00183 [QGQ73473.1]
GHnc (5): SAST44_04030 [QGQ74795.1]; SAST44_03933 [QGQ75344.1]; SAST44_02347 (SceD) [QGQ75498.1]; SAST44_02863 (IsaA) [QGQ75975.1]; SAST44_00091 [QGQ73386.1]
GT2 (5): SAST44_00251 [QGQ73534.1]; SAST44_04192 (TagX) [QGQ73923.1]; SAST44_00789 [QGQ74029.1]; SAST44_03817 (CrtQ) [QGQ75969.1]; SAST44_03075 (IcaA) [QGQ76074.1]
GT4 (7): SAST44_00118 [QGQ73411.1]; SAST44_00593 [QGQ73844.1]; SAST44_03494 [QGQ74737.1]; SAST44_02953 [QGQ76056.1]; SAST44_00592 [QGQ73843.1]; SAST44_03177 [QGQ73441.1]; SAST44_01051 [QGQ74276.1]
GT8 (1): SAST44_02952 (GtfB) [QGQ76055.1]
GT26 (1): SAST44_00673 (TagA) [QGQ73919.1]
GT28 (2): SAST44_01494 (MurG) [QGQ74697.1]; SAST44_01028 (UgtP) [QGQ74255.1]
GT51 (3): SAST44_01532 [QGQ74729.1]; SAST44_01907 [QGQ75084.1]; SAST44_03634 (MgT) [QGQ75258.1]
GT119 (2): SAST44_03395 [QGQ74354.1]; SAST44_02332 [QGQ75484.1]
GTnc (1): SAST44_04277 (Cap8H) [QGQ73437.1]
PL8 (2): SAST44_03976 (Hysa1) [QGQ75173.1]; SAST44_03073 (HysA) [QGQ75608.1]
CE4 (1): SAST44_03074 (IcaB) [QGQ76075.1]
CE9 (1): SAST44_00786 [QGQ74026.1]
CBM50 (4): SAST44_03342 [QGQ74081.1]; SAST44_01280 (LytN) [QGQ74489.1]; SAST44_04041 (EbpS) [QGQ74779.1]; SAST44_04280 (SpA) [QGQ73393.1]
CBM50+CBM50 (1): SAST44_00707 [QGQ73948.1]
CBM50+CBM50+CBM50 (1): SAST44_04227 (Sle1) [QGQ73737.1]